Pyrimidine salvage in Oryzomicrobium terrae TPP412

Genome GCF_008274805.1 (Betaproteobacteria); 5 of 11 orthologous groups present.

- SsnA, Cytosine deaminase (COG0402; EC 3.5.4.1): OTERR_RS07040 (WP_149425277.1, 440 aa), OTERR_RS11195 (WP_149425791.1, 445 aa)
  cytosine + H2O + H(+) = uracil + NH4(+)
- Upp, Uracil phosphoribosyltransferase (COG0035; EC 2.4.2.9): OTERR_RS09505 (WP_054621778.1, 209 aa)
  UMP + diphosphate = 5-phospho-alpha-D-ribose 1-diphosphate + uracil
- PyrR, Uracil phosphoribosyltransferase (COG2065; EC 2.4.2.9): OTERR_RS14865 (WP_054621497.1, 167 aa), OTERR_RS15515 (WP_149426321.1, 189 aa)
  UMP + diphosphate = 5-phospho-alpha-D-ribose 1-diphosphate + uracil
- NrdB, Ribonucleotide reductase beta subunit (COG0208; EC 1.17.4.1): OTERR_RS00710 (WP_246154237.1, 402 aa)
  a 2'-deoxyribonucleoside 5'-diphosphate + [thioredoxin]-disulfide + H2O = a ribonucleoside 5'-diphosphate + [thioredoxin]-dithiol
- NrdA, Ribonucleotide reductase alpha subunit (COG0209; EC 1.17.4.1): OTERR_RS00715 (WP_149424543.1, 956 aa), OTERR_RS05990 (WP_149425141.1, 965 aa)
  a 2'-deoxyribonucleoside 5'-diphosphate + [thioredoxin]-disulfide + H2O = a ribonucleoside 5'-diphosphate + [thioredoxin]-dithiol
Not found in this genome: Cdd (COG0295), Udk (COG0572), DeoA (COG0213), Tdk (COG1435), Udp (COG2820), URH1 (COG1957)
